Gorai.006G270100 targets
Gossypium raimondii, PlantRegMap

Method: promoter scan with the factor's binding motif, no further support

Genes with the motif in their promoter (1406):
Gorai.002G065600, Gorai.003G142500, Gorai.003G097200, Gorai.004G217600, Gorai.006G011400, Gorai.003G019900, Gorai.008G251500, Gorai.010G182800, Gorai.002G246100, Gorai.008G120700, Gorai.007G221500, Gorai.002G182600, Gorai.001G184500, Gorai.008G223800, Gorai.012G002500, Gorai.001G233300, Gorai.009G162900, Gorai.009G242800, Gorai.011G200800, Gorai.001G150400, Gorai.011G135900, Gorai.004G151200, Gorai.009G307800, Gorai.013G004100, Gorai.008G105000,
Gorai.002G033500, Gorai.011G277500, Gorai.006G141900, Gorai.012G174600, Gorai.004G175400, Gorai.007G343700, Gorai.011G024500, Gorai.013G272400, Gorai.002G225700, Gorai.008G090900, Gorai.005G013600, Gorai.006G214800, Gorai.001G021000, Gorai.009G083200, Gorai.007G248500, Gorai.004G205600, Gorai.004G194300, Gorai.012G133700, Gorai.007G187900, Gorai.004G120000, Gorai.005G097900, Gorai.002G189700, Gorai.002G173200, Gorai.009G005200, Gorai.006G223000,
Gorai.009G207700, Gorai.007G183300, Gorai.001G032700, Gorai.003G131400, Gorai.010G061200, Gorai.006G179700, Gorai.007G290500, Gorai.007G134500, Gorai.013G230500, Gorai.012G146100, Gorai.009G318600, Gorai.005G069600, Gorai.010G206300, Gorai.003G059100, Gorai.002G073700, Gorai.008G139700, Gorai.001G087400, Gorai.006G123600, Gorai.008G047000, Gorai.004G070700, Gorai.013G195300, Gorai.005G175000, Gorai.006G233100, Gorai.010G177300, Gorai.N013800,
Gorai.003G040200, Gorai.005G233300, Gorai.002G021400, Gorai.007G072600, Gorai.013G113500, Gorai.012G125000, Gorai.005G094500, Gorai.002G041800, Gorai.004G267100, Gorai.003G055800, Gorai.009G385300, Gorai.002G262400, Gorai.003G082200, Gorai.009G041800, Gorai.011G118500, Gorai.004G176400, Gorai.003G156800, Gorai.007G377500, Gorai.006G045400, Gorai.005G063200, Gorai.005G154500, Gorai.005G022700, Gorai.002G041200, Gorai.009G252800, Gorai.007G208300,
Gorai.003G020400, Gorai.007G250400, Gorai.002G133600, Gorai.013G251500, Gorai.004G217900, Gorai.005G226000, Gorai.002G035300, Gorai.004G084300, Gorai.004G023400, Gorai.010G092800, Gorai.005G154600, Gorai.002G257300, Gorai.004G250900, Gorai.009G050200, Gorai.012G089600, Gorai.006G230900, Gorai.008G048400, Gorai.002G056700, Gorai.N020400, Gorai.006G012900, Gorai.013G270800, Gorai.001G107200, Gorai.010G002900, Gorai.008G201200, Gorai.012G043500,
Gorai.006G184200, Gorai.010G221100, Gorai.007G090000, Gorai.013G093700, Gorai.008G217400, Gorai.006G262600, Gorai.003G003100, Gorai.007G332500, Gorai.005G126100, Gorai.004G036200, Gorai.004G073600, Gorai.003G161800, Gorai.005G164200, Gorai.001G120100, Gorai.008G147000, Gorai.002G069600, Gorai.003G150700, Gorai.010G073600, Gorai.002G094000, Gorai.002G106300, Gorai.004G196700, Gorai.003G130100, Gorai.009G018400, Gorai.002G071800, Gorai.004G109900,
Gorai.002G144100, Gorai.010G047700, Gorai.001G106300, Gorai.013G179000, Gorai.011G156200, Gorai.003G156100, Gorai.009G390000, Gorai.009G148500, Gorai.001G009200, Gorai.012G043800, Gorai.004G159600, Gorai.004G113300, Gorai.013G102400, Gorai.005G144300, Gorai.008G179900, Gorai.002G001400, Gorai.009G352000, Gorai.004G246900, Gorai.009G160200, Gorai.007G036000, Gorai.004G142100, Gorai.002G231900, Gorai.004G180900, Gorai.001G051700, Gorai.002G056500,
Gorai.012G060800, Gorai.009G120800, Gorai.013G046300, Gorai.012G041000, Gorai.005G158600, Gorai.009G288200, Gorai.009G128600, Gorai.013G177700, Gorai.010G122900, Gorai.006G066400, Gorai.008G004000, Gorai.001G244500, Gorai.001G166300, Gorai.N006200, Gorai.009G030900, Gorai.009G379000, Gorai.008G248300, Gorai.009G145500, Gorai.009G037100, Gorai.005G129700, Gorai.003G030500, Gorai.008G246700, Gorai.007G110100, Gorai.006G269000, Gorai.010G075300,
Gorai.004G178700, Gorai.013G027500, Gorai.007G303000, Gorai.003G051900, Gorai.002G243400, Gorai.007G158900, Gorai.012G021400, Gorai.009G217500, Gorai.001G016800, Gorai.007G086700, Gorai.006G005200, Gorai.009G006700, Gorai.009G164400, Gorai.011G199300, Gorai.007G103900, Gorai.011G002200, Gorai.009G004400, Gorai.002G067900, Gorai.007G060100, Gorai.007G229000, Gorai.010G222900, Gorai.012G165900, Gorai.004G121200, Gorai.007G355300, Gorai.006G107900,
Gorai.004G275400, Gorai.002G054600, Gorai.004G106400, Gorai.008G244400, Gorai.007G312600, Gorai.009G163900, Gorai.002G090200, Gorai.002G162500, Gorai.007G083000, Gorai.010G016300, Gorai.013G246900, Gorai.002G125400, Gorai.009G405400, Gorai.003G113500, Gorai.006G036500, Gorai.012G034900, Gorai.010G121700, Gorai.004G147800, Gorai.003G098500, Gorai.005G229400, Gorai.006G141800, Gorai.012G148200, Gorai.003G059800, Gorai.005G131800, Gorai.004G256100,
Gorai.010G094200, Gorai.007G023300, Gorai.013G036900, Gorai.013G166100, Gorai.007G081200, Gorai.007G380100, Gorai.001G240600, Gorai.011G288600, Gorai.013G202800, Gorai.005G024200, Gorai.007G123200, Gorai.009G063800, Gorai.009G241600, Gorai.004G213600, Gorai.011G085800, Gorai.007G303600, Gorai.013G210000, Gorai.007G215700, Gorai.007G309700, Gorai.006G191800, Gorai.013G104800, Gorai.009G253600, Gorai.002G058500, Gorai.002G123500, Gorai.002G129400,
Gorai.004G119400, Gorai.001G161700, Gorai.009G215300, Gorai.013G025100, Gorai.007G007700, Gorai.013G024900, Gorai.010G003300, Gorai.008G203300, Gorai.011G194800, Gorai.013G104900, Gorai.001G044800, Gorai.005G033700, Gorai.003G130600, Gorai.012G055700, Gorai.005G000300, Gorai.004G234600, Gorai.006G238600, Gorai.008G145300, Gorai.007G161400, Gorai.008G051400, Gorai.006G129000, Gorai.012G114000, Gorai.009G378300, Gorai.002G132200, Gorai.009G454600,
Gorai.006G244600, Gorai.007G200600, Gorai.006G261100, Gorai.002G033800, Gorai.008G193000, Gorai.009G101900, Gorai.008G042500, Gorai.009G338600, Gorai.012G097900, Gorai.013G078700, Gorai.006G234400, Gorai.006G157100, Gorai.007G069500, Gorai.006G208000, Gorai.010G198000, Gorai.011G101600, Gorai.004G077200, Gorai.010G249800, Gorai.007G023100, Gorai.011G216200, Gorai.005G262200, Gorai.007G059600, Gorai.001G257500, Gorai.004G140200, Gorai.004G086300,
Gorai.007G215900, Gorai.004G214900, Gorai.002G117300, Gorai.001G209200, Gorai.013G034400, Gorai.003G033800, Gorai.006G076100, Gorai.001G086000, Gorai.013G017000, Gorai.002G259000, Gorai.012G001600, Gorai.003G111200, Gorai.006G270100, Gorai.008G291300, Gorai.002G056600, Gorai.012G013600, Gorai.007G207600, Gorai.007G008000, Gorai.008G266500, Gorai.006G222900, Gorai.011G277400, Gorai.007G363000, Gorai.008G164800, Gorai.013G270400, Gorai.011G139400,
Gorai.002G153800, Gorai.006G062600, Gorai.003G058500, Gorai.002G076100, Gorai.005G097000, Gorai.010G039000, Gorai.010G112800, Gorai.007G220600, Gorai.009G224600, Gorai.005G095900, Gorai.013G021800, Gorai.001G112500, Gorai.004G061000, Gorai.008G041800, Gorai.007G113900, Gorai.012G165800, Gorai.012G171200, Gorai.006G103500, Gorai.001G123200, Gorai.008G213700, Gorai.007G105300, Gorai.001G051400, Gorai.006G150100, Gorai.011G000200, Gorai.009G121100,
Gorai.010G115200, Gorai.007G226600, Gorai.005G252700, Gorai.010G041200, Gorai.003G184700, Gorai.004G177900, Gorai.007G013400, Gorai.012G092200, Gorai.012G096300, Gorai.001G267800, Gorai.012G063100, Gorai.001G225400, Gorai.009G105600, Gorai.004G036800, Gorai.008G166300, Gorai.006G167400, Gorai.013G101700, Gorai.005G170200, Gorai.004G142900, Gorai.007G284000, Gorai.012G140300, Gorai.005G106900, Gorai.013G133000, Gorai.008G284700, Gorai.004G163800,
Gorai.006G029300, Gorai.001G039600, Gorai.001G001200, Gorai.005G240000, Gorai.005G140300, Gorai.008G183400, Gorai.012G075500, Gorai.013G197700, Gorai.010G202300, Gorai.010G250200, Gorai.009G062700, Gorai.013G186300, Gorai.010G229600, Gorai.007G106800, Gorai.004G108200, Gorai.002G260300, Gorai.004G260100, Gorai.013G272700, Gorai.003G179900, Gorai.006G164300, Gorai.006G017500, Gorai.001G223400, Gorai.004G252500, Gorai.004G049300, Gorai.003G031900,
Gorai.013G071200, Gorai.008G122500, Gorai.011G054200, Gorai.001G026300, Gorai.010G187800, Gorai.010G205600, Gorai.004G250400, Gorai.003G120800, Gorai.007G106900, Gorai.012G104700, Gorai.013G045200, Gorai.004G209000, Gorai.013G241500, Gorai.003G085800, Gorai.005G194900, Gorai.008G189000, Gorai.005G153500, Gorai.007G219600, Gorai.007G284100, Gorai.007G017800, Gorai.002G124400, Gorai.010G066900, Gorai.009G225300, Gorai.008G026900, Gorai.003G143900,
Gorai.010G093200, Gorai.004G039000, Gorai.006G181500, Gorai.009G062200, Gorai.008G028100, Gorai.010G206400, Gorai.012G078600, Gorai.013G144000, Gorai.010G010500, Gorai.001G110400, Gorai.009G105000, Gorai.012G121300, Gorai.005G092200, Gorai.010G236400, Gorai.009G010400, Gorai.002G042900, Gorai.001G229400, Gorai.004G031100, Gorai.002G074200, Gorai.002G234000, Gorai.006G141600, Gorai.N000800, Gorai.009G071700, Gorai.006G161700, Gorai.013G183300,
Gorai.011G157500, Gorai.010G000100, Gorai.010G091500, Gorai.006G204600, Gorai.013G251700, Gorai.005G247200, Gorai.007G068400, Gorai.010G159400, Gorai.013G180700, Gorai.007G336900, Gorai.002G043000, Gorai.011G260700, Gorai.013G254100, Gorai.007G032400, Gorai.007G252900, Gorai.009G180500, Gorai.008G029400, Gorai.001G216200, Gorai.003G107700, Gorai.013G232400, Gorai.004G006000, Gorai.004G111200, Gorai.001G184400, Gorai.006G111300, Gorai.005G178300,
Gorai.011G189900, Gorai.005G177200, Gorai.006G137000, Gorai.003G059500, Gorai.004G110800, Gorai.009G282500, Gorai.010G087600, Gorai.008G037600, Gorai.012G166200, Gorai.009G338100, Gorai.009G197100, Gorai.009G366700, Gorai.009G027800, Gorai.004G008100, Gorai.007G242000, Gorai.011G191000, Gorai.003G053200, Gorai.001G122300, Gorai.009G065800, Gorai.001G115400, Gorai.007G026600, Gorai.002G164000, Gorai.010G109300, Gorai.012G181200, Gorai.011G200300,
Gorai.007G166000, Gorai.012G164800, Gorai.013G104500, Gorai.011G103600, Gorai.009G131700, Gorai.009G122400, Gorai.007G094600, Gorai.002G035100, Gorai.008G264400, Gorai.010G048900, Gorai.007G013900, Gorai.005G078900, Gorai.007G151000, Gorai.002G133700, Gorai.002G160700, Gorai.012G095700, Gorai.002G253400, Gorai.010G154000, Gorai.010G015000, Gorai.011G123300, Gorai.006G028000, Gorai.010G138100, Gorai.009G026000, Gorai.002G059700, Gorai.007G077100,
Gorai.011G176400, Gorai.005G242700, Gorai.009G011000, Gorai.002G033400, Gorai.009G121000, Gorai.013G203900, Gorai.007G156300, Gorai.005G088500, Gorai.013G249200, Gorai.013G168500, Gorai.007G374000, Gorai.001G151500, Gorai.005G080400, Gorai.013G165000, Gorai.007G085900, Gorai.010G130300, Gorai.007G175700, Gorai.006G257700, Gorai.012G094400, Gorai.008G033600, Gorai.008G169800, Gorai.001G030700, Gorai.007G366100, Gorai.008G010100, Gorai.007G173200,
Gorai.004G273600, Gorai.009G367900, Gorai.006G194000, Gorai.005G236100, Gorai.002G008100, Gorai.008G054700, Gorai.012G172800, Gorai.007G055500, Gorai.009G300000, Gorai.009G435900, Gorai.004G199900, Gorai.010G100200, Gorai.007G242200, Gorai.008G239000, Gorai.007G030500, Gorai.013G114800, Gorai.011G290900, Gorai.001G088800, Gorai.009G084600, Gorai.004G246500, Gorai.006G231300, Gorai.009G154600, Gorai.005G074100, Gorai.010G046700, Gorai.009G424100,
Gorai.009G435300, Gorai.012G129900, Gorai.011G173000, Gorai.002G143800, Gorai.002G010800, Gorai.008G269400, Gorai.009G232400, Gorai.009G404800, Gorai.013G171000, Gorai.005G177600, Gorai.007G019500, Gorai.005G059100, Gorai.013G172200, Gorai.007G150000, Gorai.009G385700, Gorai.008G201400, Gorai.001G187300, Gorai.006G202700, Gorai.008G150700, Gorai.011G284800, Gorai.010G216500, Gorai.012G172700, Gorai.007G356900, Gorai.002G107700, Gorai.001G172400,
Gorai.001G243500, Gorai.008G061700, Gorai.004G021600, Gorai.011G090600, Gorai.001G034300, Gorai.010G237500, Gorai.008G087600, Gorai.008G056400, Gorai.001G109200, Gorai.012G033100, Gorai.006G214900, Gorai.012G147300, Gorai.009G303000, Gorai.011G020800, Gorai.009G054800, Gorai.011G114000, Gorai.006G085500, Gorai.001G127800, Gorai.004G201600, Gorai.006G101700, Gorai.007G237500, Gorai.009G051700, Gorai.003G145800, Gorai.008G218500, Gorai.002G034100,
Gorai.013G139200, Gorai.010G241900, Gorai.004G290800, Gorai.004G074400, Gorai.003G148900, Gorai.010G171100, Gorai.012G111100, Gorai.001G165500, Gorai.001G260900, Gorai.010G042600, Gorai.011G064700, Gorai.009G183900, Gorai.008G082600, Gorai.001G001900, Gorai.013G203500, Gorai.013G022200, Gorai.006G050000, Gorai.001G108600, Gorai.013G076200, Gorai.008G087800, Gorai.001G222600, Gorai.010G246500, Gorai.013G193500, Gorai.010G206700, Gorai.001G067900,
Gorai.011G116300, Gorai.007G237600, Gorai.007G254900, Gorai.007G268300, Gorai.004G162300, Gorai.002G119000, Gorai.005G228400, Gorai.012G150700, Gorai.004G165700, Gorai.011G086200, Gorai.009G288900, Gorai.002G160300, Gorai.010G188800, Gorai.008G166100, Gorai.013G211500, Gorai.007G249600, Gorai.013G033700, Gorai.006G237100, Gorai.002G041100, Gorai.005G147000, Gorai.005G056000, Gorai.009G233000, Gorai.004G151500, Gorai.013G251300, Gorai.008G118100,
Gorai.004G166600, Gorai.008G032300, Gorai.002G264400, Gorai.007G197500, Gorai.004G200400, Gorai.013G124100, Gorai.012G165700, Gorai.009G018600, Gorai.009G055600, Gorai.013G134600, Gorai.009G379500, Gorai.006G193500, Gorai.005G255100, Gorai.007G002900, Gorai.007G274100, Gorai.006G006000, Gorai.002G140000, Gorai.013G162700, Gorai.003G061000, Gorai.009G061100, Gorai.003G107600, Gorai.003G052700, Gorai.007G162900, Gorai.005G065300, Gorai.007G311900,
Gorai.007G334500, Gorai.004G148300, Gorai.013G158700, Gorai.007G254800, Gorai.003G066400, Gorai.007G009400, Gorai.007G012700, Gorai.006G198300, Gorai.013G229000, Gorai.005G162900, Gorai.002G043700, Gorai.002G116100, Gorai.004G112000, Gorai.007G353300, Gorai.002G113300, Gorai.009G251500, Gorai.002G065800, Gorai.009G213300, Gorai.004G078700, Gorai.006G190200, Gorai.011G049800, Gorai.008G126500, Gorai.001G251500, Gorai.005G139200, Gorai.007G377800,
Gorai.010G056000, Gorai.008G091600, Gorai.007G174700, Gorai.005G221000, Gorai.008G238200, Gorai.008G152800, Gorai.009G207300, Gorai.009G102500, Gorai.010G122700, Gorai.004G087600, Gorai.005G078400, Gorai.009G167200, Gorai.003G100900, Gorai.009G113400, Gorai.010G256200, Gorai.009G232600, Gorai.009G359500, Gorai.002G212800, Gorai.008G185900, Gorai.006G260300, Gorai.005G095600, Gorai.005G037200, Gorai.006G125600, Gorai.001G038300, Gorai.011G078700,
Gorai.001G018700, Gorai.002G145500, Gorai.009G245300, Gorai.012G166000, Gorai.007G197900, Gorai.007G334800, Gorai.N013900, Gorai.005G080500, Gorai.009G196700, Gorai.002G225900, Gorai.004G023300, Gorai.002G107900, Gorai.005G108300, Gorai.011G225800, Gorai.002G183700, Gorai.013G159600, Gorai.001G244300, Gorai.002G096300, Gorai.010G004100, Gorai.009G398900, Gorai.010G068100, Gorai.011G161900, Gorai.007G132700, Gorai.009G380300, Gorai.011G004500,
Gorai.006G230800, Gorai.010G103800, Gorai.012G026500, Gorai.007G337900, Gorai.005G219200, Gorai.009G428500, Gorai.002G201800, Gorai.008G204000, Gorai.001G010600, Gorai.002G176500, Gorai.010G055500, Gorai.004G112800, Gorai.013G102900, Gorai.006G103400, Gorai.008G046700, Gorai.010G078000, Gorai.007G021400, Gorai.001G017000, Gorai.009G086800, Gorai.009G073000, Gorai.007G247500, Gorai.011G196300, Gorai.001G232200, Gorai.011G236800, Gorai.013G167000,
Gorai.009G185000, Gorai.008G022900, Gorai.012G020900, Gorai.009G085500, Gorai.008G055700, Gorai.010G226100, Gorai.005G237900, Gorai.011G032600, Gorai.009G022700, Gorai.003G002800, Gorai.008G068400, Gorai.010G252800, Gorai.002G188400, Gorai.003G178400, Gorai.003G133600, Gorai.010G006200, Gorai.009G136800, Gorai.013G146800, Gorai.009G417200, Gorai.004G076800, Gorai.007G243300, Gorai.009G250800, Gorai.013G145000, Gorai.011G054900, Gorai.004G153600,
Gorai.007G035000, Gorai.008G262300, Gorai.012G018700, Gorai.004G002900, Gorai.006G060500, Gorai.003G130900, Gorai.008G234100, Gorai.001G101100, Gorai.006G040600, Gorai.004G101600, Gorai.002G132300, Gorai.009G194700, Gorai.010G133700, Gorai.005G161600, Gorai.012G126900, Gorai.002G007600, Gorai.013G074700, Gorai.009G321500, Gorai.002G139200, Gorai.009G073700, Gorai.012G170600, Gorai.011G117600, Gorai.001G042000, Gorai.003G088900, Gorai.010G017800,
Gorai.007G182400, Gorai.002G258400, Gorai.001G267200, Gorai.006G204500, Gorai.009G216300, Gorai.010G024600, Gorai.007G374800, Gorai.011G148600, Gorai.008G280900, Gorai.006G191700, Gorai.010G120700, Gorai.005G113900, Gorai.001G131200, Gorai.006G120400, Gorai.005G266200, Gorai.012G111300, Gorai.013G127500, Gorai.007G224900, Gorai.002G207300, Gorai.002G170200, Gorai.003G031400, Gorai.006G219800, Gorai.008G105100, Gorai.009G267100, Gorai.012G129500,
Gorai.003G067800, Gorai.001G247600, Gorai.010G100800, Gorai.008G176800, Gorai.010G099800, Gorai.007G188600, Gorai.003G079800, Gorai.009G346100, Gorai.002G258300, Gorai.013G006200, Gorai.008G254700, Gorai.002G193300, Gorai.012G080600, Gorai.008G157100, Gorai.007G089700, Gorai.006G163700, Gorai.011G105200, Gorai.008G048300, Gorai.002G120800, Gorai.009G420500, Gorai.007G340800, Gorai.002G034200, Gorai.010G099200, Gorai.013G247100, Gorai.002G141300,
Gorai.007G136700, Gorai.011G096300, Gorai.005G217400, Gorai.006G207900, Gorai.007G219500, Gorai.007G134300, Gorai.009G167700, Gorai.009G206100, Gorai.008G006500, Gorai.013G185500, Gorai.010G099700, Gorai.005G003800, Gorai.011G241100, Gorai.011G255200, Gorai.013G216700, Gorai.004G265200, Gorai.007G213100, Gorai.009G305100, Gorai.001G082600, Gorai.005G087300, Gorai.009G426300, Gorai.005G172000, Gorai.004G239600, Gorai.009G065900, Gorai.003G074800,
Gorai.009G007900, Gorai.007G086600, Gorai.005G265500, Gorai.004G017400, Gorai.003G037000, Gorai.001G262900, Gorai.008G247200, Gorai.007G116900, Gorai.005G079800, Gorai.010G014400, Gorai.005G053900, Gorai.002G012100, Gorai.013G102300, Gorai.004G223500, Gorai.007G261500, Gorai.006G105500, Gorai.003G020900, Gorai.002G020900, Gorai.001G059600, Gorai.009G218400, Gorai.002G182800, Gorai.009G153000, Gorai.003G069900, Gorai.010G014800, Gorai.010G077100,
Gorai.002G153700, Gorai.002G151400, Gorai.004G071400, Gorai.007G061300, Gorai.007G037500, Gorai.005G220800, Gorai.009G260900, Gorai.003G025400, Gorai.003G161400, Gorai.007G085300, Gorai.011G106600, Gorai.011G171200, Gorai.006G265500, Gorai.007G164000, Gorai.013G063700, Gorai.013G068000, Gorai.007G117400, Gorai.004G167800, Gorai.006G167000, Gorai.002G060800, Gorai.009G318700, Gorai.002G107600, Gorai.009G413100, Gorai.011G169100, Gorai.009G104000,
Gorai.004G084400, Gorai.009G165000, Gorai.010G210000, Gorai.011G135200, Gorai.001G190000, Gorai.007G215500, Gorai.007G050000, Gorai.002G197800, Gorai.009G318500, Gorai.011G053900, Gorai.013G090100, Gorai.011G225100, Gorai.005G123800, Gorai.007G290900, Gorai.002G214400, Gorai.007G348200, Gorai.013G183400, Gorai.005G069700, Gorai.007G342000, Gorai.002G240500, Gorai.009G296300, Gorai.003G089700, Gorai.004G163400, Gorai.004G200500, Gorai.004G235600,
Gorai.005G007700, Gorai.003G127900, Gorai.004G087700, Gorai.013G038100, Gorai.013G072600, Gorai.002G163200, Gorai.003G052400, Gorai.009G241100, Gorai.012G036600, Gorai.013G214300, Gorai.012G095400, Gorai.004G182600, Gorai.008G257200, Gorai.008G273100, Gorai.006G084700, Gorai.009G241700, Gorai.009G054200, Gorai.004G289800, Gorai.009G322100, Gorai.013G160500, Gorai.010G103200, Gorai.002G035200, Gorai.001G124200, Gorai.006G183700, Gorai.008G152900,
Gorai.003G123100, Gorai.007G240600, Gorai.005G137600, Gorai.001G155300, Gorai.009G388300, Gorai.004G079900, Gorai.009G408600, Gorai.005G037700, Gorai.007G110700, Gorai.008G158600, Gorai.001G157300, Gorai.006G002300, Gorai.N026300, Gorai.002G134200, Gorai.013G058500, Gorai.010G172600, Gorai.003G153600, Gorai.001G202200, Gorai.004G056400, Gorai.006G083400, Gorai.003G124500, Gorai.004G127600, Gorai.004G262400, Gorai.001G176600, Gorai.006G112800,
Gorai.009G305700, Gorai.004G293300, Gorai.003G117500, Gorai.010G210300, Gorai.013G035600, Gorai.003G034200, Gorai.010G109700, Gorai.003G044900, Gorai.011G217900, Gorai.006G233200, Gorai.008G131000, Gorai.004G239300, Gorai.007G279300, Gorai.012G164000, Gorai.009G022400, Gorai.009G137200, Gorai.006G206300, Gorai.009G428200, Gorai.005G116600, Gorai.006G069400, Gorai.007G296700, Gorai.008G013700, Gorai.003G155100, Gorai.009G059000, Gorai.012G141200,
Gorai.001G238000, Gorai.006G087700, Gorai.010G221700, Gorai.004G217500, Gorai.009G393300, Gorai.009G189400, Gorai.009G299400, Gorai.011G058900, Gorai.013G048800, Gorai.009G041900, Gorai.001G105600, Gorai.012G026300, Gorai.005G015000, Gorai.010G237300, Gorai.013G104200, Gorai.007G010600, Gorai.004G180400, Gorai.001G173000, Gorai.009G235600, Gorai.002G099600, Gorai.004G142000, Gorai.004G048000, Gorai.004G140100, Gorai.006G152000, Gorai.005G109100,
Gorai.002G140400, Gorai.002G206900, Gorai.002G164600, Gorai.012G013100, Gorai.013G160600, Gorai.001G126500, Gorai.009G265900, Gorai.011G050000, Gorai.006G154900, Gorai.011G135700, Gorai.011G289100, Gorai.002G215800, Gorai.002G034500, Gorai.001G208700, Gorai.010G141300, Gorai.012G164900, Gorai.010G240900, Gorai.013G262400, Gorai.002G004200, Gorai.011G280700, Gorai.001G172300, Gorai.004G288100, Gorai.013G206400, Gorai.006G179600, Gorai.001G191800,
Gorai.003G149700, Gorai.013G076100, Gorai.010G166700, Gorai.003G013800, Gorai.011G155600, Gorai.008G019400, Gorai.006G213000, Gorai.005G108700, Gorai.001G216700, Gorai.006G124500, Gorai.005G038200, Gorai.007G029500, Gorai.002G127600, Gorai.001G137100, Gorai.007G279600, Gorai.001G016100, Gorai.003G104600, Gorai.009G048700, Gorai.003G048200, Gorai.009G304900, Gorai.007G112800, Gorai.013G147200, Gorai.007G304000, Gorai.006G236900, Gorai.003G061100,
Gorai.003G080000, Gorai.008G269600, Gorai.008G198100, Gorai.009G144900, Gorai.013G233600, Gorai.009G399000, Gorai.004G172200, Gorai.001G182200, Gorai.010G243300, Gorai.006G048100, Gorai.008G189100, Gorai.007G252300, Gorai.009G085300, Gorai.002G019200, Gorai.006G215500, Gorai.011G290800, Gorai.012G086100, Gorai.005G055500, Gorai.008G155100, Gorai.008G238700, Gorai.011G142600, Gorai.004G081600, Gorai.002G018000, Gorai.003G117000, Gorai.005G048900,
Gorai.006G252900, Gorai.006G135100, Gorai.011G177500, Gorai.001G184600, Gorai.006G248900, Gorai.007G090500, Gorai.007G009000, Gorai.003G165200, Gorai.005G148800, Gorai.003G155400, Gorai.010G178300, Gorai.006G173000, Gorai.010G072500, Gorai.013G073700, Gorai.004G213700, Gorai.008G210400, Gorai.006G095600, Gorai.010G245700, Gorai.005G209500, Gorai.011G289800, Gorai.012G027500, Gorai.011G235300, Gorai.005G207500, Gorai.004G174800, Gorai.012G011200,
Gorai.009G380400, Gorai.009G157700, Gorai.003G035100, Gorai.005G114400, Gorai.009G059100, Gorai.011G061400, Gorai.008G073200, Gorai.010G051200, Gorai.011G287600, Gorai.006G164400, Gorai.006G161400, Gorai.010G077300, Gorai.007G347300, Gorai.012G072000, Gorai.006G157200, Gorai.008G175000, Gorai.006G016200, Gorai.001G112100, Gorai.004G152300, Gorai.010G112300, Gorai.004G010100, Gorai.013G146500, Gorai.008G104600, Gorai.001G147500, Gorai.009G110900,
Gorai.008G094800, Gorai.003G082800, Gorai.013G006400, Gorai.006G081100, Gorai.007G226900, Gorai.006G136500, Gorai.013G225500, Gorai.013G247500, Gorai.009G348600, Gorai.013G087200, Gorai.007G027000, Gorai.006G212400, Gorai.012G053700, Gorai.002G254700, Gorai.009G077300, Gorai.006G207600, Gorai.003G057000, Gorai.002G097800, Gorai.013G227700, Gorai.005G099700, Gorai.012G165200, Gorai.009G368100, Gorai.008G138600, Gorai.010G152300, Gorai.008G152500,
Gorai.001G061400, Gorai.011G020700, Gorai.011G156100, Gorai.009G203700, Gorai.008G271300, Gorai.011G043800, Gorai.009G130900, Gorai.002G098200, Gorai.005G221700, Gorai.002G126600, Gorai.001G014300, Gorai.005G269700, Gorai.007G290400, Gorai.007G102600, Gorai.001G074000, Gorai.013G114100, Gorai.013G211400, Gorai.005G189200, Gorai.005G065200, Gorai.009G427100, Gorai.004G251000, Gorai.012G121600, Gorai.002G203600, Gorai.008G116300, Gorai.010G032800,
Gorai.004G153500, Gorai.010G189500, Gorai.012G044400, Gorai.013G171700, Gorai.001G088500, Gorai.001G039400, Gorai.004G089000, Gorai.001G002000, Gorai.008G155400, Gorai.007G187500, Gorai.008G142800, Gorai.008G249100, Gorai.006G266500, Gorai.012G098600, Gorai.007G291100, Gorai.009G181400, Gorai.007G009700, Gorai.012G009100, Gorai.011G220300, Gorai.003G045100, Gorai.010G009000, Gorai.013G248200, Gorai.006G216000, Gorai.013G050100, Gorai.009G268900,
Gorai.011G202400, Gorai.013G106200, Gorai.004G267500, Gorai.009G351900, Gorai.001G116200, Gorai.012G110100, Gorai.002G023600, Gorai.009G124600, Gorai.002G042100, Gorai.011G214300, Gorai.009G380200, Gorai.011G091500, Gorai.002G146500, Gorai.003G038400, Gorai.011G058200, Gorai.004G276400, Gorai.002G260000, Gorai.009G206700, Gorai.009G201400, Gorai.007G202700, Gorai.007G200700, Gorai.008G111000, Gorai.N014300, Gorai.004G097400, Gorai.001G097800,
Gorai.002G183600, Gorai.003G161300, Gorai.007G072200, Gorai.013G131100, Gorai.002G061800, Gorai.012G100200, Gorai.013G089400, Gorai.009G285800, Gorai.004G284200, Gorai.003G049900, Gorai.010G229300, Gorai.013G092400, Gorai.013G190600, Gorai.013G188200, Gorai.012G021900, Gorai.004G028400, Gorai.007G100300, Gorai.001G167600, Gorai.004G232400, Gorai.002G232700, Gorai.001G016300, Gorai.001G194000, Gorai.001G266200, Gorai.008G252900, Gorai.003G049300,
Gorai.012G006100, Gorai.008G221800, Gorai.002G178200, Gorai.004G214500, Gorai.013G032100, Gorai.010G060800, Gorai.007G281800, Gorai.N024900, Gorai.001G268600, Gorai.009G276600, Gorai.004G216600, Gorai.002G034000, Gorai.001G138300, Gorai.004G291100, Gorai.008G183300, Gorai.010G158800, Gorai.003G073300, Gorai.011G094000, Gorai.003G180000, Gorai.001G037600, Gorai.013G264800, Gorai.008G054300, Gorai.003G070200, Gorai.007G290700, Gorai.012G105400,
Gorai.009G150000, Gorai.006G047400, Gorai.011G152600, Gorai.009G044400, Gorai.009G056600, Gorai.001G087200
